Organism: Naegleria fowleri. Proteins placed by automatic annotation (unreviewed entries).

Other members. Genes: FDP41_009800 (A0A6A5BDG7), FDP41_011842 (A0A6A5C4G2), FDP41_012287 (A0A6A5C776), FDP41_007676 (A0A6A5C9B4)

Pathway: fatty acid beta-oxidation (lipid metabolism) in Naegleria fowleri.
